UDP-alpha-D-xylose biosynthesis in Lentzea fradiae

Class: Nucleotide-sugar biosynthesis. Proteins placed by automatic annotation (unreviewed entries).

Other members. Genes: SAMN05216553_11913 (A0A1G8BD48), SAMN05216553_1341 (A0A1G8DQV4)
